Cep350
Organism: Mus musculus (translated from human by orthology)
Identifier: E9Q309
Protein name: Centrosome-associated protein 350

Regulation collected from pathway and interaction resources:
- Ar (Androgen receptor) regulates transcription of Cep350 [HTRIdb; PMID 20610535]
- E2f4 (Transcription factor E2F4) regulates transcription of Cep350 [HTRIdb; PMID 17531812]
- Binding partners, no direction known: Aptx [HPRD, SPIKE; PMID 16713569, 17145710]; Plekha5 [SPIKE; PMID 20936779]